Phenylalanine metabolism in unclassified Christensenellaceae-Catabacteriaceae (metagenomic species pangenome msp_0560)
Subsystem of Gut microbiome atlas model msp_0560, a genome-scale metabolic model of unclassified Christensenellaceae-Catabacteriaceae (metagenomic species pangenome msp_0560). It holds 9 reactions.
The model file names no subsystems; reactions are grouped by the subsystem or pathway that their identifiers have in BiGG, VMH, KEGG or MetaCyc, so a group may be only a fragment of its pathway.

- 2-Oxoglutarate + L-Phenylalanine ⇌ L-Glutamate + Phenylpyruvate in the cytosol. L-Phenylalanine:2-oxoglutarate aminotransferase (EC 2.6.1.1, 2.6.1.1, 2.6.1.9, 2.6.1.5, 2.6.1.57, 2.6.1.58, 2.6.1.9), no gene assigned.
- O2 + Phenylpyruvate → CO2 + 2-Hydroxyphenylacetate in the cytosol. Phenylpyruvate:oxygen oxidoreductase (hydroxylating,decarboxylating) (EC 1.13.11.27), no gene assigned.
- 2-Oxoglutarate + D-Phenylalanine ⇌ Phenylpyruvate + D-Glutamate in the cytosol. D-Phenylalanine:2-oxoglutarate aminotransferase (EC 2.6.1.21), no gene assigned.
- H2O + Hippurate ⇌ Glycine + Benzoate in the cytosol. N-Benzoylglycine amidohydrolase (EC 3.5.1.32), no gene assigned.
- S-Adenosyl-L-methionine + Caffeoyl-CoA → S-Adenosyl-homocysteine + H+ + Feruloyl-CoA in the cytosol. S-Adenosyl-L-methionine:caffeoyl-CoA 3-O-methyltransferase (EC 2.1.1.104), no gene assigned.
- H2O + H+ + 2-Phenylacetamide ⇌ NH3 + PACT in the cytosol. 2-phenylacetamide amidohydrolase (EC 3.5.1.4), no gene assigned.
- ATP + CoA + PACT → PPi + AMP + Phenylacetyl-CoA in the cytosol. Phenylacetate:CoA ligase (EC 6.2.1.30), no gene assigned.
- H2O + 2-Hydroxy-6-oxonona-2,4-diene-1,9-dioate → Succinate + H+ + Oxopent-4-enoate in the cytosol. 2-hydroxy-6-ketonona-2,4-dienedioic acid hydrolase (EC 3.7.1.-), no gene assigned.
- H2O + 2-Hydroxy-6-ketononatrienedioate → H+ + Fumarate + Oxopent-4-enoate in the cytosol. 2-hydroxy-6-ketononotrienedioate hydrolase (EC 3.7.1.-), no gene assigned.